Organism: Populus alba x Populus glandulosa

Ligands in cell-cell communication lists:
1. Pag.A01G001720.5.v3.1: listed by PlantPhoneDB; from orthologs

Receptor: Pag.A17G001501.1.v3.1